MapMan bin: RNA biosynthesis > transcriptional regulation > transcription factor (PHD)
Species: Anthoceros agrestis
Database: MapMan bin assignment (PLAZA 5.0)
Identifier: 15.5.29
Parent bin: RNA biosynthesis > transcriptional regulation

Genes assigned to this bin (3):
- AagrBONN_evm.TU.Sc2ySwM_344.3849
- AagrBONN_evm.TU.Sc2ySwM_362.679
- AagrBONN_evm.TU.Sc2ySwM_362.680
